# F511_36780 targets

Organism: Dorcoceras hygrometricum
Source: PlantRegMap
Method: promoter motif matches that lie in conserved elements or pass the FunTFBS conservation filter

Targets with a functional binding site (FunTFBS) (27):
F511_00925, F511_01415, F511_02449, F511_03031, F511_03695, F511_04588, F511_05883, F511_10187, F511_14229, F511_16924, F511_18215, F511_20110, F511_22791, F511_26922, F511_28690, F511_28999, F511_29142, F511_29464, F511_31879, F511_31930, F511_32260, F511_32661, F511_36220, F511_36707, F511_37857,
F511_38071, F511_38325

Targets with a motif in a conserved element (104):
F511_30197, F511_32966, F511_17268, F511_22781, F511_10204, F511_12757, F511_31547, F511_25745, F511_02624, F511_36875, F511_42727, F511_28190, F511_29535, F511_12390, F511_38155, F511_17458, F511_41609, F511_22701, F511_24885, F511_07090, F511_15608, F511_36014, F511_18983, F511_39313, F511_39251,
F511_13984, F511_41656, F511_02333, F511_11271, F511_25908, F511_22421, F511_24412, F511_26599, F511_32380, F511_17897, F511_00495, F511_00224, F511_26135, F511_01276, F511_32379, F511_37803, F511_02931, F511_04656, F511_11533, F511_29754, F511_07456, F511_42126, F511_23732, F511_29609, F511_15841,
F511_04568, F511_07563, F511_13139, F511_26574, F511_35282, F511_30710, F511_33804, F511_28670, F511_09892, F511_02879, F511_15993, F511_29784, F511_19003, F511_30204, F511_25127, F511_06645, F511_39712, F511_10920, F511_30942, F511_08989, F511_40272, F511_17300, F511_23982, F511_17068, F511_09497,
F511_04653, F511_03354, F511_03320, F511_05834, F511_11894, F511_06488, F511_05136, F511_42141, F511_31448, F511_41290, F511_34473, F511_29123, F511_41620, F511_37812, F511_29848, F511_18208, F511_33076, F511_33471, F511_23657, F511_24116, F511_16928, F511_23321, F511_20085, F511_34863, F511_37608,
F511_38765, F511_26763, F511_41265, F511_37085
